Gut microbiome atlas model msp_1823: Pantothenate and CoA biosynthesis
Organism: unclassified Sutterella (metagenomic species pangenome msp_1823)
8 reactions.
The model file names no subsystems; reactions are grouped by the subsystem or pathway that their identifiers have in BiGG, VMH, KEGG or MetaCyc, so a group may be only a fragment of its pathway.

1. 2,3-Dihydroxy-3-methylbutanoate hydro-lyase, EC 4.2.1.9
   2,3-Dihydroxy-isovalerate => H2O + 3-Methyl-2-oxobutanoate  (cytosol)

2. ATP:pantothenate 4'-phosphotransferase, EC 2.7.1.33, 2.7.1.34
   ATP + Pantetheine => ADP + Phosphopantetheine  (cytosol)

3. ATP:pantetheine-4'-phosphate adenylyltransferase, EC 2.7.7.3
   ATP + Phosphopantetheine <=> PPi + Dephospho-CoA  (cytosol)

4. ATP:dephospho-CoA 3'-phosphotransferase, EC 2.7.1.24
   ATP + Dephospho-CoA => ADP + CoA  (cytosol)

5. ATP:pantothenate 4'-phosphotransferase, EC 2.7.1.33
   ATP + N-Pantothenoylcysteine <=> ADP + (R)-4'-Phosphopantothenoyl-L-cysteine  (cytosol)

6. N-[(R)-4'-Phosphopantothenoyl]-L-cysteine carboxy-lyase, EC 4.1.1.36
   H+ + (R)-4'-Phosphopantothenoyl-L-cysteine => CO2 + Phosphopantetheine  (cytosol)

7. ATP:pantothenate 4'-phosphotransferase, EC 2.7.1.33
   ATP + PAN => ADP + 4-phosphopantothenate  (cytosol)

8. phosphopantothenate-cysteine ligase, EC 6.3.2.5
   CTP + L-Cysteine + 4-phosphopantothenate => PPi + CMP + (R)-4'-Phosphopantothenoyl-L-cysteine  (cytosol)